One subsystem of EMBL GEMs Corynebacterium diphtheriae NCTC11397, a genome-scale metabolic model of Corynebacterium diphtheriae NCTC11397: 35 reactions.
The model file names no subsystems; reactions are grouped by the subsystem or pathway that their identifiers have in BiGG, VMH, KEGG or MetaCyc, so a group may be only a fragment of its pathway.

reaction | equation | compartment | EC | gene rule | PMID
LalaDgluMdap (tripeptide) transport via diffusion (extracellular to periplasm) | L-alanine-D-glutamate-meso-2,6-diaminoheptanedioate [extracellular space] <-> L-alanine-D-glutamate-meso-2,6-diaminoheptanedioate [periplasm] | several | - | - | -
LalaDgluMdapDala (pentapeptide) transport via diffusion (extracellular to periplasm) | L-alanine-D-glutamate-meso-2,6-diaminoheptanedioate-D-alanine [extracellular space] <-> L-alanine-D-glutamate-meso-2,6-diaminoheptanedioate-D-alanine [periplasm] | several | - | - | -
5-Dehydro-D-gluconate transport via diffusion (extracellular to periplasm) | 5-Dehydro-D-gluconate [extracellular space] <-> 5-Dehydro-D-gluconate [periplasm] | several | - | - | -
4-aminobutyrate transport via diffusion (extracellular to periplasm) | 4-Aminobutanoate [extracellular space] <-> 4-Aminobutanoate [periplasm] | several | - | - | -
GlcNAc-anhMurNAc transport via diffusion (extracellular to periplasm) | N-Acetyl-D-glucosamine(anhydrous)N-Acetylmuramic acid [extracellular space] <-> N-Acetyl-D-glucosamine(anhydrous)N-Acetylmuramic acid [periplasm] | several | - | - | -
L-aspartate transport via diffusion (extracellular to periplasm) | L-Aspartate [extracellular space] <-> L-Aspartate [periplasm] | several | - | - | -
L-Cysteinylglycine transport via diffusion (extracellular to periplasm) | Cys-Gly [extracellular space] <-> Cys-Gly [periplasm] | several | - | - | -
Choline transport via diffusion (extracellular to periplasm) | Choline [extracellular space] <-> Choline [periplasm] | several | - | - | -
Chloride (Cl-1) transport via diffusion (extracellular to periplasm) | Chloride [extracellular space] <-> Chloride [periplasm] | several | - | - | -
D-Alanine transport via diffusion (extracellular to periplasm) | D-Alanine [extracellular space] <-> D-Alanine [periplasm] | several | - | - | -
D-lactate transport via diffusion (extracellular to periplasm) | D-Lactate [extracellular space] <-> D-Lactate [periplasm] | several | - | - | -
Fructose 6-phosphate transport via diffusion (extracellular to periplasm) | D-Fructose 6-phosphate [extracellular space] <-> D-Fructose 6-phosphate [periplasm] | several | - | - | -
Iron (II) transport via diffusion (extracellular to periplasm) | Fe2+ [extracellular space] <-> Fe2+ [periplasm] | several | - | - | -
Glycero-3-phosphoethanolamine transport via diffusion (extracellular to periplasm) | Sn-Glycero-3-phosphoethanolamine [extracellular space] <-> Sn-Glycero-3-phosphoethanolamine [periplasm] | several | - | - | -
Glucose 6-phosphate transport via diffusion (extracellular to periplasm) | D-Glucose 6-phosphate [extracellular space] <-> D-Glucose 6-phosphate [periplasm] | several | - | - | -
D-glucosamine 6-phosphate transport via diffusion (extracellular to periplasm) | D-Glucosamine 6-phosphate [extracellular space] <-> D-Glucosamine 6-phosphate [periplasm] | several | - | - | -
L-glutamine transport via diffusion (extracellular to periplasm) | L-Glutamine [extracellular space] <-> L-Glutamine [periplasm] | several | - | - | -
H2O transport via diffusion (extracellular to periplasm) | H2O [extracellular space] <-> H2O [periplasm] | several | - | none (spontaneous) | -
L-histidine transport via diffusion (extracellular to periplasm) | L-Histidine [extracellular space] <-> L-Histidine [periplasm] | several | - | - | -
Hexanoate transport via diffusion (extracellular to periplasm) | Hexanoate (n-C6:0) [extracellular space] <-> Hexanoate (n-C6:0) [periplasm] | several | - | - | -
L-idonate transport via diffusion (extracellular to periplasm) | L-Idonate [extracellular space] <-> L-Idonate [periplasm] | several | - | - | -
Inositol transport via diffusion (extracellular to periplasm) | Myo-Inositol [extracellular space] <-> Myo-Inositol [periplasm] | several | - | - | -
L-lactate transport via diffusion (extracellular to periplasm) | L-Lactate [extracellular space] <-> L-Lactate [periplasm] | several | - | - | -
Mannose 6-phosphate transport via diffusion (extracellular to periplasm) | D-Mannose 6-phosphate [extracellular space] <-> D-Mannose 6-phosphate [periplasm] | several | - | - | -
Nitrious oxide transport via diffusion (extracellular to periplasm) | Nitrous oxide [extracellular space] <-> Nitrous oxide [periplasm] | several | - | - | -
Ammonia transport via diffusion (extracellular to periplasm) | Ammonium [extracellular space] <-> Ammonium [periplasm] | several | - | none (spontaneous) | -
Nitrate transport via diffusion (extracellular to periplasm) | Nitrate [extracellular space] <-> Nitrate [periplasm] | several | - | - | -
Octanoate transport via diffusion (extracellular to periplasm) | Octanoate (n-C8:0) [extracellular space] <-> Octanoate (n-C8:0) [periplasm] | several | - | - | -
Phosphate transport via diffusion (extracellular to periplasm) | Phosphate [extracellular space] <-> Phosphate [periplasm] | several | - | - | -
Propionate transport via diffusion | Propionate (n-C3:0) [extracellular space] <-> Propionate (n-C3:0) [periplasm] | several | - | - | -
L-Prolinylglycine transport via diffusion (extracellular to periplasm) | L-Prolinylglycine [extracellular space] <-> L-Prolinylglycine [periplasm] | several | - | - | -
Putrescine transport via diffusion (extracellular to periplasm) | Putrescine [extracellular space] <-> Putrescine [periplasm] | several | - | - | -
Ribose transport via diffusion (extracellular to periplasm) | D-Ribose [extracellular space] <-> D-Ribose [periplasm] | several | - | - | -
Succinate transport via diffusion (extracellular to periplasm) | Succinate [extracellular space] <-> Succinate [periplasm] | several | - | - | -
Uracil transport via diffusion (extracellular to periplasm) | Uracil [extracellular space] <-> Uracil [periplasm] | several | - | - | -

Subsystem: Transport, Outer Membrane Porin